# Inositol phosphate metabolism - Deinococcus radiophilus
KEGG pathway drd00562
Organism: Deinococcus radiophilus (Prokaryotes > Bacteria > Deinococcota > Deinococcus)
Projected from a reference pathway through KEGG orthologs, so not all of it need apply to this organism.
Class: Metabolism > Carbohydrate metabolism

Reactions
* 1D-myo-Inositol 3-phosphate => myo-Inositol. 1D-myo-Inositol 3-phosphate + H2O <=> myo-Inositol + Orthophosphate (R01187, EC 3.1.3.25). Catalysed by myo-inositol-1(or 4)-monophosphatase: LMT64_04465.
* Inositol 1-phosphate => myo-Inositol. Inositol 1-phosphate + H2O <=> myo-Inositol + Orthophosphate (R01185, EC 3.1.3.25). Catalysed by myo-inositol-1(or 4)-monophosphatase: LMT64_04465.
* Glycerone phosphate => D-Glyceraldehyde 3-phosphate. D-Glyceraldehyde 3-phosphate <=> Glycerone phosphate (R01015, EC 5.3.1.1). Catalysed by triosephosphate isomerase (TIM): tpiA (LMT64_04260).
* myo-Inositol 4-phosphate => myo-Inositol. myo-Inositol 4-phosphate + H2O <=> myo-Inositol + Orthophosphate (R01186, EC 3.1.3.25). Catalysed by myo-inositol-1(or 4)-monophosphatase: LMT64_04465.
* Phytic acid => D-myo-Inositol 1,2,4,5,6-pentakisphosphate. Phytic acid + H2O <=> D-myo-Inositol 1,2,4,5,6-pentakisphosphate + Orthophosphate (R03371, EC 3.1.3.8). Catalysed by 3-phytase: LMT64_12320.
